Pathway: Fructose and mannose metabolism - Stutzerimonas degradans
KEGG pathway sdeg00051
Organism: Stutzerimonas degradans (Prokaryotes > Bacteria > other Gammaproteobacteria > Stutzerimonas)
Projected from a reference pathway through KEGG orthologs, so not all of it need apply to this organism.
Class: Metabolism > Carbohydrate metabolism

## GDP-Man biosynthesis, Fru-6P => GDP-Man (module M01000, complete in this genome)
(1) D-Fructose 6-phosphate <=> D-Mannose 6-phosphate. D-Mannose 6-phosphate <=> D-Fructose 6-phosphate (R00772, EC 5.3.1.8). Catalysed by mannose-1-phosphate guanylyltransferase / mannose-6-phosphate isomerase: GOM96_15170.
(2) D-Mannose 6-phosphate <=> D-Mannose 1-phosphate (R01818, EC 5.4.2.8). Catalysed by phosphomannomutase / phosphoglucomutase: GOM96_12330.
(3) D-Mannose 1-phosphate => GDP-mannose. GTP + D-Mannose 1-phosphate <=> Diphosphate + GDP-mannose (R00885, EC 2.7.7.13). Catalysed by mannose-1-phosphate guanylyltransferase / mannose-6-phosphate isomerase: GOM96_15170.

## Further reactions
  D-Fructose 6-phosphate => D-Fructose 1,6-bisphosphate. ATP + D-Fructose 6-phosphate <=> ADP + D-Fructose 1,6-bisphosphate (R00756, EC 2.7.1.11). Catalysed by 6-phosphofructokinase 2: GOM96_03270.
  D-Fructose 1,6-bisphosphate => D-Fructose 6-phosphate. D-Fructose 1,6-bisphosphate + H2O <=> D-Fructose 6-phosphate + Orthophosphate (R00762, EC 3.1.3.11). Catalysed by fructose-1,6-bisphosphatase I: GOM96_09040.
  D-Fructose 1,6-bisphosphate <=> D-Glyceraldehyde 3-phosphate. D-Fructose 1,6-bisphosphate <=> Glycerone phosphate + D-Glyceraldehyde 3-phosphate (R01068, EC 4.1.2.13). Catalysed by fructose-bisphosphate aldolase, class II: fba (GOM96_12125).
  D-Glyceraldehyde 3-phosphate <=> Glycerone phosphate (R01015, EC 5.3.1.1). Catalysed by triosephosphate isomerase (TIM): GOM96_07060.
  D-Fructose 1-phosphate <=> Glycerone phosphate + D-Glyceraldehyde (R02568, EC 4.1.2.13). Catalysed by fructose-bisphosphate aldolase, class II: fba.

## Modules complete in this genome
  GDP-Man biosynthesis, Fru-6P => GDP-Man (M01000)
